N(7)-methylguanine-tRNA biosynthesis in Streptomyces noursei

Class: tRNA modification. Proteins placed by automatic annotation (unreviewed entries).

Member: tRNA (guanine(46)-N(7))-methyltransferase (EC 2.1.1.33). Genes: trmB (AOB60_42400, A0A2N8P7A1)
  guanosine(46) in tRNA + S-adenosyl-L-methionine = N(7)-methylguanosine(46) in tRNA + S-adenosyl-L-homocysteine [RHEA:42708]
